Fruitfly-GEM: Lipoic acid metabolism
Organism: Drosophila melanogaster
5 reactions and 13 genes.

- H+ + lipoic acid + NADH <-> dihydrolipoate + NAD+ in the cytosol. dihydrolipoamide dehydrogenase (lipoic acid) (EC 1.8.1.4), encoded by CG7430.
- [protein]-N6-(lipoyl)lysine + H+ + NADH <-> [protein]-N6-(dihydrolipoyl)lysine + NAD+ in the mitochondria. protein N6-(dihydrolipoyl)lysine:NAD+ oxidoreductase (EC 1.8.1.4), encoded by CG7430.
- [protein]-N6-(lipoyl)lysine + NH3 -> lipoamide + [glycine cleavage system H protein]-L-lysine in the mitochondria. lipoyl transfer from H protein to E2 (LIPT1) (EC 2.3.1.200), encoded by Lipt1. PMID 29987032.
- octanoyl-[ACP] + [glycine cleavage system H protein]-L-lysine -> [protein]-N6-(octanoyl)lysine + mitoACP in the mitochondria. octanoyl-[acp]:protein N6-octanoyltransferase (EC 2.3.1.181), encoded by ND-ACP and ppl and Lipt2. PMID 24777537, 28757203.
- [protein]-N6-(octanoyl)lysine + 3 H+ + NADPH + 2 SAM + 4Fe4S iron-sulfur cluster -> [protein]-N6-(dihydrolipoyl)lysine + 2 5-deoxyadenosine + 4 Fe2+ + 2 H2S + 2 methionine + NADP+ in the mitochondria. lipoyl synthase (EC 2.8.1.8), encoded by (Las and Fdx2 and ppl and dare and MagR) or (Las and Fdx2 and ppl and dare and CG13623) or (Las and Fdx2 and ppl and dare and (CG32500 or CG32857 or CG33502)). PMID 24777537, 31493409, 36281303, 37453661.